One subsystem of EMBL GEMs Catenovulum agarivorans YM01, a genome-scale metabolic model of Catenovulum agarivorans YM01: 10 reactions and 6 genes.
The model file names no subsystems; reactions are grouped by the subsystem or pathway that their identifiers have in BiGG, VMH, KEGG or MetaCyc, so a group may be only a fragment of its pathway.

1. 4-(2-Aminoethyl)-1,2-benzenediol:oxygen oxidoreductase(deaminating)(flavin-containing), EC 1.4.99.4
   Dopamine + H2O + O2 → 3,4-Dihydroxyphenylacetaldehyde + Hydrogen peroxide + Ammonium  (periplasm)

2. Agmatine deaminase, EC 3.5.3.12
   Agmatine + H2O → H+ + Ammonium + N-Carbamoylputrescine  (cytosol)
   Genes: WP_016957600.1

3. N-carbamoylputrescine amidohydrolase
   2 H+ + 2 H2O + N-Carbamoylputrescine → Bicarbonate + Ammonium + Putrescine  (cytosol)
   Genes: WP_016957601.1

4. Allantoinase, EC 3.5.2.5
   Allantoin + H2O → Allantoate + H+  (cytosol)

5. Carboxylic acid dissociation
   CO2 + H2O ⇌ Carbonic acid  (cytosol)
   Genes: WP_016956742.1

6. Nitrate reductase (Menaquinol-8) (periplasm), EC 1.7.99.4
   Menaquinol 8 [cytosol] + Nitrate [periplasm] → Menaquinone 8 [cytosol] + H2O [periplasm] + Nitrite [periplasm]

7. Nitric oxide dioxygenase, EC 1.14.12.17
   NADH + 2 Nitric oxide + 2 O2 → H+ + NAD+ + 2 Nitrate  (cytosol)
   Genes: WP_016954767.1

8. Ferredoxin-nitrate reductase, EC 1.7.7.2
   2 H+ + Nitrate + 2 Reduced ferredoxin → H2O + Nitrite + 2 Oxidized ferredoxin  (cytosol)
   Genes: WP_016955424.1

9. Nitric oxide dioxygenase, EC 1.14.12.17
   NADPH + 2 Nitric oxide + 2 O2 → H+ + NADP+ + 2 Nitrate  (cytosol)
   Genes: WP_016954767.1

10. Ureidoglycolate hydrolase, EC 3.5.3.19
   2 H+ + H2O + (-)-Ureidoglycolate → CO2 + Glyoxylate + 2 Ammonium  (cytosol)
   Genes: WP_016957662.1

Genes: WP_016957600.1, WP_016957601.1, WP_016956742.1, WP_016955424.1, WP_016954767.1, WP_016957662.1

Subsystem: Nitrogen metabolism